MapMan bin: Protein biosynthesis > aminoacyl-tRNA synthetase activities > tyrosine-tRNA ligase
Species: Digitaria exilis
Database: MapMan bin assignment (PLAZA 5.0)
Identifier: 17.2.21
Parent bin: Protein biosynthesis > aminoacyl-tRNA synthetase activities

Genes assigned to this bin (9):
- Dexi1B01G0024480
- Dexi6A01G0003750
- Dexi6A01G0003760
- Dexi6B01G0003540
- Dexi6B01G0003550
- Dexi9A01G0020880
- Dexi9A01G0048600
- Dexi9B01G0020410
- DexiUA01G0013650
